Glycolysis in Agromyces bracchium

Class: Carbohydrate degradation. Proteins placed by automatic annotation (unreviewed entries).

Sub-pathway: D-glyceraldehyde 3-phosphate and glycerone phosphate from D-glucose
Step 2 of 4: glucose-6-phosphate isomerase (EC 5.3.1.9). Genes: pgi (GJ743_11590, A0A6I3M6Z7), pgi (GJ743_18030, A0A6I3MFX1)
  alpha-D-glucose 6-phosphate = beta-D-fructose 6-phosphate [RHEA:11816]
Step 3 of 4: 6-phosphofructokinase (EC 2.7.1.11). Genes: pfkA (GJ743_09985, A0A6I3M7H4)
  beta-D-fructose 6-phosphate + ATP = beta-D-fructose 1,6-bisphosphate + ADP + H(+) [RHEA:16109]
Step 4 of 4: fructose-bisphosphate aldolase (EC 4.1.2.13). Genes: fbaA (GJ743_08915, A0A6I3M8V2)
  beta-D-fructose 1,6-bisphosphate = D-glyceraldehyde 3-phosphate + dihydroxyacetone phosphate [RHEA:14729]

Sub-pathway: D-glyceraldehyde 3-phosphate from glycerone phosphate
Step 1 of 1: triose-phosphate isomerase (EC 5.3.1.1). Genes: tpiA (GJ743_11620, A0A6I3M7S6)
  D-glyceraldehyde 3-phosphate = dihydroxyacetone phosphate [RHEA:18585]

Sub-pathway: pyruvate from D-glyceraldehyde 3-phosphate
Step 2 of 5: phosphoglycerate kinase (EC 2.7.2.3). Genes: pgk (GJ743_11625, A0A6I3MA72)
  (2R)-3-phosphoglycerate + ATP = (2R)-3-phospho-glyceroyl phosphate + ADP [RHEA:14801]
Step 3 of 5: phosphoglycerate mutase (2,3-diphosphoglycerate-dependent) (EC 5.4.2.11); phosphoglycerate mutase (2,3-diphosphoglycerate-independent) (EC 5.4.2.12). Genes: gpmA (GJ743_03740, A0A6I3M2L1)
  (2R)-2-phosphoglycerate = (2R)-3-phosphoglycerate [RHEA:15901]
Step 4 of 5: phosphopyruvate hydratase (EC 4.2.1.11). Genes: eno (GJ743_08755, A0A6I3M8R9)
  (2R)-2-phosphoglycerate = phosphoenolpyruvate + H2O [RHEA:10164]
Step 5 of 5: pyruvate kinase (EC 2.7.1.40). Genes: pyk (GJ743_11705, A0A6I3MAL7)
  pyruvate + ATP = phosphoenolpyruvate + ADP + H(+) [RHEA:18157]
